# Bacterial chemotaxis - Neptunomonas japonica
KEGG pathway njp02030
Organism: Neptunomonas japonica (Prokaryotes > Bacteria > other Gammaproteobacteria > Neptunomonas)
Genes are placed on KEGG's reference pathway by orthology. The organism may not use every step.
Only part of this genome's gene assignments is listed here.
Class: Cellular Processes > Cell motility

[Interactions and regulation (reference wiring, genes placed by orthology)]
* NEJAP_0731 [cheA]/NEJAP_3111 [cheA] activates NEJAP_3112 [cheY], NEJAP_0732 [cheB]/NEJAP_3106 [cheB] and cheV by phosphorylation.
* NEJAP_0732 [cheB]/NEJAP_3106 [cheB] activates and inhibits NEJAP_0212 [mcp] group (NEJAP_0212 [mcp], NEJAP_1105 [mcp], NEJAP_1879 [mcp], NEJAP_3185 [mcp]) by demethylation.
* NEJAP_0212 [mcp] group activates NEJAP_0731 [cheA]/NEJAP_3111 [cheA].
* NEJAP_3112 [cheY] acts indirectly on the complex of fliNY + fliM + fliG.
* NEJAP_3112 [cheY] dissociates from cheC.
* cheC binds cheD.
* cheD activates NEJAP_0212 [mcp] group.
* NEJAP_0684 [cheR]/NEJAP_3108 [cheR] activates and inhibits NEJAP_0212 [mcp] group by methylation.
* cheZ inhibits NEJAP_3112 [cheY] by dephosphorylation.
* fliNY inhibits NEJAP_3112 [cheY] by dephosphorylation.

[Genes]
* NEJAP_0684: chemotaxis protein methyltransferase CheR [K00575; EC 2.1.1.80]
* NEJAP_3108: chemotaxis protein methyltransferase CheR [K00575; EC 2.1.1.80]
* fliG (NEJAP_0712): flagellar motor switch protein FliG [K02410]
* fliM (NEJAP_0718): flagellar motor switch protein FliM [K02416]
* fliNY (NEJAP_0719): flagellar motor switch protein FliN [K02417]
* NEJAP_0212: methyl-accepting chemotaxis protein [K03406]
* NEJAP_1105: methyl-accepting chemotaxis protein [K03406]
* NEJAP_1879: methyl-accepting chemotaxis protein [K03406]
* NEJAP_3185: methyl-accepting chemotaxis protein [K03406]
* NEJAP_0731: two-component system, chemotaxis family, sensor kinase CheA [K03407; EC 2.7.13.3]
* NEJAP_3111: two-component system, chemotaxis family, sensor kinase CheA [K03407; EC 2.7.13.3]
* cheC (NEJAP_0098): chemotaxis protein CheC [K03410]
* cheD (NEJAP_3107): chemotaxis protein CheD [K03411; EC 3.5.1.44]
* NEJAP_0732: two-component system, chemotaxis family, response regulator CheB [K03412; EC 3.1.1.61, 3.5.1.44]
* NEJAP_3106: two-component system, chemotaxis family, response regulator CheB [K03412; EC 3.1.1.61, 3.5.1.44]
* NEJAP_3112: two-component system, chemotaxis family, response regulator CheY [K03413]
* cheZ (NEJAP_0730): chemotaxis protein CheZ [K03414]
* cheV (NEJAP_0683): two-component system, chemotaxis family, chemotaxis protein CheV [K03415]
